# dopamine biosynthetic pathway

Organism: Chinchilla lanigera
Source: Rat Genome Database Pathway Ontology annotations
Evidence codes: ISO sequence orthology

Those metabolic reactions involved in the synthesis of dopamine.

Genes annotated directly (4):
- Ddc (dopa decarboxylase): ISO PMID:19342614
- Qdpr (quinoid dihydropteridine reductase): ISO PMID:19342614
- Slc18a2 (solute carrier family 18 member A2): ISO PMID:19903816
- Th (tyrosine hydroxylase): ISO PMID:19342614; ISO PMID:20025246

Identifier: PW:0000802
Parent terms: is a dopamine metabolic pathway; is a catecholamine biosynthetic pathway
